Organism: Rhodobiaceae bacterium SMS8, genome GCA_003330885.1 (Alphaproteobacteria); 4 of 8 orthologous groups of one pathway present.

- Rpe, Ribulose-5-phosphate 3-epimerase (COG0036; EC 5.1.3.1): RHODOSMS8_03013 (AWZ02524.1, 221 aa)
  D-ribulose 5-phosphate = D-xylulose 5-phosphate
- RpiA, Ribose 5-phosphate isomerase A (COG0120; EC 5.3.1.6): RHODOSMS8_00607 (AWZ00161.1, 232 aa)
  aldehydo-D-ribose 5-phosphate = D-ribulose 5-phosphate
- TktA, Transketolase (COG0021; EC 2.2.1.1): RHODOSMS8_02223 (AWZ01749.1, 678 aa)
  D-sedoheptulose 7-phosphate + D-glyceraldehyde 3-phosphate = aldehydo-D-ribose 5-phosphate + D-xylulose 5-phosphate
- TalB, Transaldolase (COG0176; EC 2.2.1.2): RHODOSMS8_02830 (AWZ02344.1, 217 aa)
  D-sedoheptulose 7-phosphate + D-glyceraldehyde 3-phosphate = D-erythrose 4-phosphate + beta-D-fructose 6-phosphate
Not found in this genome: Zwf (COG0364), Pgl (COG0363), Gnd (COG0362), RpiB (COG0698)

Pathway or system: Pentose phosphate pathway.
